Organism: Rattus norvegicus (translated from human by orthology)
Evidence: text mining, prediction, high-throughput screens or automatic expansion of pathway diagrams; not curated as such by hand

Text-mined or predicted regulation:
1. [this gene product] induces transcription of [this gene product] [ExTRI, ReMap, DoRothEA confidence D; PMID 16243976, 16272311, 16396836, 21818355, 25078688]
2. F7FAC1 induces transcription of [this gene product] [ExTRI; PMID 14581002, 16272311]
3. Irf5 induces transcription of [this gene product] [ExTRI; PMID 22535200]
4. Myc (Myc proto-oncogene protein) induces transcription of [this gene product] [ENCODE-distal, ExTRI; PMID 21818355]
5. Nfatc1 induces transcription of [this gene product] [ExTRI; PMID 24039733]
6. Spi1 induces transcription of [this gene product] [ExTRI, PAZAR, DoRothEA confidence D; PMID 16272311]
7. Transcription factors without a cited paper, each regulates transcription of [this gene product]: A0A8I5ZMQ8, E2f4, Egr1, Esr1, Ets1, Foxa1, Hnf4a, Mitf [PAZAR, DoRothEA confidence D]; A0A8I6AEB9, A6HJ62, A6HL66, A6IHA5, A6JMJ5, Atf2, Esr2, Foxp2, Kmt2a, Mef2a, Nfkb2, Rara, Terf1 [ReMap, DoRothEA confidence D]; A6HIJ2, Pax5, Runx3, Tcf3 [ARACNe-GTEx, ReMap, DoRothEA confidence C]; A6KC47 [JASPAR, ReMap, DoRothEA confidence C]; Bcl11a [ENCODE-proximal, ReMap, DoRothEA confidence D]; Bclaf1 [ENCODE-proximal]; Chd2, Ep300, Jun, Jund, Max, Prdm1 [ENCODE-distal]; Ebf1 [ENCODE-distal, ReMap, DoRothEA confidence D]; Fos [ENCODE-distal, PAZAR, DoRothEA confidence D]; Gata3 [JASPAR, PAZAR, DoRothEA confidence C]; Hsf1 [HOCOMOCO, JASPAR, ReMap, DoRothEA confidence C]; Rel [ARACNe-GTEx, RegNetwork, TRED, DoRothEA confidence D]; Tfap2c [ARACNe-GTEx, PAZAR, DoRothEA confidence D]

Target: A0A0G2JXN7
Identifier: A0A0G2JXN7